Sulfur metabolism in Anopheles sinensis

Class: Energy metabolism. Proteins placed by automatic annotation (unreviewed entries).

Other members. Genes: ASIC008474 (A0A084VSJ5)
